Fatty acid biosynthesis in Haemonchus contortus
Subsystem of L4m_c (haecon-GEM), a genome-scale metabolic model of Haemonchus contortus. It holds 7 reactions and 7 genes.

- [ACP] + acetyl-CoA → acetyl-[ACP] + CoA in the cytosol. acetyl-CoA:[acyl-carrier-protein] S-acetyltransferase (EC 2.3.1.85), encoded by V3C99_017408. Rhea 41788; KEGG R01624; MetaNetX MNXR95376.
- [ACP] + malonyl-CoA → CoA + malonyl-[ACP] in the cytosol. Malonyl-CoA:[acyl-carrier-protein] S-malonyltransferase (EC 2.3.1.85, 2.3.1.39), encoded by V3C99_012063 or V3C99_017408. Rhea 41792; KEGG R01626; MetaNetX MNXR101421.
- H+ + NADH + O2 + stearoyl-CoA → (2E)-octadecenoyl-CoA + 2 H2O + NAD+ in the cytosol. Stearoyl Coenzyme A Desaturase (N-C18:0CoA -> N-C18:1CoA) (EC 1.14.19.1), encoded by V3C99_007524 or V3C99_007782. MetaNetX MNXR97245.
- H+ + linoleoyl-CoA + NADH + O2 → gamma-linolenoyl-CoA + 2 H2O + NAD+ in the cytosol. Fatty Acyl Coenzyme A Desaturase (N-C18:2CoA -> N-C18:3CoA) (EC 1.14.99.25), encoded by V3C99_008394 or V3C99_010365. MetaNetX MNXR97249.
- gamma-linolenoyl-CoA + 5 H+ + malonyl-CoA + 4 NADPH + O2 → CO2 + CoA + dihomo-gamma-linolenoyl-CoA + 3 H2O + 4 NADP+ in the cytosol. Fatty-Acyl Coenzyme A Elongation (N-C18:3CoA) (EC 2.3.1.86), encoded by V3C99_007688. MetaNetX MNXR99218.
- dihomo-gamma-linolenoyl-CoA + H+ + NADH + O2 → arachidonyl-CoA + 2 H2O + NAD+ in the cytosol. Fatty Acyl Coenzyme A Desaturase (N-C20:3CoA -> N-C20:4CoA) (EC 1.14.19.1), encoded by V3C99_008394. MetaNetX MNXR97250.
- arachidonyl-CoA + 5 H+ + malonyl-CoA + 4 NADPH + O2 → (7Z,10Z,13Z,16Z)-docosatetraenoyl-CoA + CO2 + CoA + 3 H2O + 4 NADP+ in the cytosol. Fatty-Acyl Coenzyme A Elongation (N-C20:4CoA) (EC 2.3.1.86), encoded by V3C99_007688. MetaNetX MNXR99222.

Genes: V3C99_017408, V3C99_012063, V3C99_007524, V3C99_007782, V3C99_008394, V3C99_010365, V3C99_007688